Organism: Glycine soja

Inferred computationally, by protein orthology, from the curated rice pathway; names of forms and residue numbers follow that pathway's proteins.

Steps (the source gives no order; links and order are inferred where one step's product is used by another):

(1) Localization of GRF4
Homologues of GRF4 [cytosol] -> Homologues of GRF4 [nucleoplasm]
Where:
  Homologues of GRF4 = any of LOC114378553, LOC114374972, LOC114367327, LOC114374587
Followed by: step 2

(2) GRF4 and GIF1 (Transcription factor:coactivator) complex formation
Homologues of GRF4 + Homologues of GIF1 -> GRF4:GIF1
Compartment: nucleoplasm
Where:
  Homologues of GIF1 = any of LOC114369858, LOC114398276, LOC114401783, LOC114407721
  GRF4:GIF1 = complex of Homologues of GRF4, Homologues of GIF1

(3) Localization of SPL13
Homologues of SPL13 [cytosol] -> Homologues of SPL13 [nucleoplasm]
Where:
  Homologues of SPL13 = any of LOC114375529, LOC114416840, LOC114373358, LOC114375514, LOC114387251, LOC114379288

(4) Localization of SPL14
Homologues of IPA1 (SPL14) [cytosol] -> Homologues of IPA1 (SPL14) [nucleoplasm]
Where:
  Homologues of IPA1 (SPL14) = any of LOC114398044, LOC114406765

(5) Localization of GRF6
Homologues of GRF6 [cytosol] -> Homologues of GRF6 [nucleoplasm]
Where:
  Homologues of GRF6 = any of LOC114394038, LOC114393605, LOC114385431, LOC114385430

Members (sub-pathways included) (189): LOC114367327, LOC114367693, LOC114367896, LOC114368771, LOC114368885, LOC114369353, LOC114369705, LOC114369777, LOC114369779, LOC114369858, LOC114370153, LOC114370307, LOC114370923, LOC114371204, LOC114371217, LOC114371937, LOC114372052, LOC114372242, LOC114372266, LOC114372462, LOC114372873, LOC114373358, LOC114374587, LOC114374972, LOC114375059, LOC114375312, LOC114375407, LOC114375514, LOC114375529, LOC114375540, LOC114376070, LOC114376172, LOC114376291, LOC114376306, LOC114376434, LOC114376448, LOC114376476, LOC114376563, LOC114376709, LOC114376893, LOC114377010, LOC114377241, LOC114377592, LOC114377675, LOC114378039, LOC114378553, LOC114379288, LOC114379307, LOC114379308, LOC114379520, LOC114379599, LOC114379780, LOC114379927, LOC114380004, LOC114380051, LOC114380453, LOC114380457, LOC114380480, LOC114381833, LOC114382152, LOC114382335, LOC114382411, LOC114382641, LOC114382949, LOC114383286, LOC114383356, LOC114383507, LOC114383568, LOC114384723, LOC114384929, LOC114385086, LOC114385190, LOC114385430, LOC114385431, LOC114387087, LOC114387251, LOC114387426, LOC114387869, LOC114388112, LOC114388165, LOC114388203, LOC114388331, LOC114388520, LOC114389007, LOC114389092, LOC114390502, LOC114390536, LOC114390646, LOC114391837, LOC114391995, LOC114392357, LOC114392822, LOC114393605, LOC114393714, LOC114393775, LOC114393935, LOC114394038, LOC114394110, LOC114395238, LOC114396026, LOC114396421, LOC114396520, LOC114396669, LOC114397597, LOC114397757, LOC114397998, LOC114398044, LOC114398167, LOC114398221, LOC114398276, LOC114399070, LOC114399365, LOC114400007, LOC114400045, LOC114400132, LOC114400300, LOC114400519, LOC114400580, LOC114400853, LOC114401293, LOC114401442, LOC114401519, LOC114401783, LOC114402621, LOC114402636, LOC114402731, LOC114403299, LOC114403349, LOC114403673, LOC114403825, LOC114404480, LOC114406621, LOC114406765, LOC114406895, LOC114407310, LOC114407330, LOC114407481, LOC114407563, LOC114407721, LOC114407742, LOC114408658, LOC114408930, LOC114408941, LOC114409197, LOC114409207, LOC114409983, LOC114410470, LOC114410532, LOC114411772, LOC114412071, LOC114412264, LOC114412274, LOC114412793, LOC114412907, LOC114412945, LOC114413312, LOC114413569, LOC114414671, LOC114414946, LOC114414958, LOC114415234, LOC114415243, LOC114416042, LOC114416840, LOC114417088, LOC114417954, LOC114417980, LOC114418084, LOC114418677, LOC114418772, LOC114419593, LOC114419741, LOC114420287, LOC114420946, LOC114420982, LOC114421155, LOC114421287, LOC114421688, LOC114421722, LOC114421959, LOC114422326, LOC114422470, LOC114422779, LOC114423223, LOC114423311, LOC114423341, LOC114423828, LOC114425399, LOC114425481

These steps make up the pathway: Regulation of seed size
Plant Reactome R-GSO-9035605

Part of: Seed development
Child pathways:
- Brassinosteroid signaling
- Auxin signalling